Organism: Halosimplex pelagicum. Proteins placed by automatic annotation (unreviewed entries).

Sub-pathway: sn-glycerol 3-phosphate from glycerol
Step 1 of 1: glycerol kinase (EC 2.7.1.30). Genes: glpK (HZS54_19230, A0A7D5T5S7)
  glycerol + ATP = sn-glycerol 3-phosphate + ADP + H(+) [RHEA:21644]

Sub-pathway: glycerone phosphate from sn-glycerol 3-phosphate (anaerobic route)
Step 1 of 1: glycerol-3-phosphate dehydrogenase (EC 1.1.5.3). Genes: glpA (HZS54_19225, A0A7D5TBF2)
  a quinone + sn-glycerol 3-phosphate = dihydroxyacetone phosphate + a quinol [RHEA:18977]

Pathway: glycerol degradation via glycerol kinase pathway (polyol metabolism) in Halosimplex pelagicum.
